Lipoprotein biosynthesis (N-acyl transfer) in Paramesorhizobium deserti

Class: Protein modification. Proteins placed by automatic annotation (unreviewed entries).

Member: apolipoprotein N-acyltransferase (EC 2.3.1.269). Genes: lnt (ATN84_04805, A0A135I292)
  N-terminal S-1,2-diacyl-sn-glyceryl-L-cysteinyl-[lipoprotein] + a glycerophospholipid = N-acyl-S-1,2-diacyl-sn-glyceryl-L-cysteinyl-[lipoprotein] + a 2-acyl-sn-glycero-3-phospholipid + H(+) [RHEA:48228]
